L-homocysteine biosynthesis in Toxoplasma gondii ME49

Class: Amino-acid biosynthesis. Proteins placed by automatic annotation (unreviewed entries).

Sub-pathway: L-homocysteine from S-adenosyl-L-homocysteine
Step 1 of 1: adenosylhomocysteinase (EC 3.13.2.1). Genes: TGME49_225050 (S8F0L4)
  S-adenosyl-L-homocysteine + H2O = L-homocysteine + adenosine [RHEA:21708]
